L-lysine biosynthesis via DAP pathway in Mycolicibacterium alvei

Class: Amino-acid biosynthesis. Proteins placed by automatic annotation (unreviewed entries).

Sub-pathway: (S)-tetrahydrodipicolinate from L-aspartate
Step 1 of 4: aspartate kinase (EC 2.7.2.4). Genes: ask (MALV_39850, A0A6N4UVF0)
  L-aspartate + ATP = 4-phospho-L-aspartate + ADP [RHEA:23776]
Step 2 of 4: aspartate-semialdehyde dehydrogenase (EC 1.2.1.11). Genes: asd (MALV_39860, A0A6N4UZL2)
  L-aspartate 4-semialdehyde + phosphate + NADP(+) = 4-phospho-L-aspartate + NADPH + H(+) [RHEA:24284]
Step 3 of 4: 4-hydroxy-tetrahydrodipicolinate synthase (EC 4.3.3.7). Genes: dapA (MALV_13140, A0A6N4UP15)
  L-aspartate 4-semialdehyde + pyruvate = (2S,4S)-4-hydroxy-2,3,4,5-tetrahydrodipicolinate + H2O + H(+) [RHEA:34171]
Step 4 of 4: 4-hydroxy-tetrahydrodipicolinate reductase (EC 1.17.1.8). Genes: dapB_3 (MALV_13360, A0A6N4URP7)
  (S)-2,3,4,5-tetrahydrodipicolinate + NADP(+) + H2O = (2S,4S)-4-hydroxy-2,3,4,5-tetrahydrodipicolinate + NADPH + H(+) [RHEA:35331]
  (S)-2,3,4,5-tetrahydrodipicolinate + NAD(+) + H2O = (2S,4S)-4-hydroxy-2,3,4,5-tetrahydrodipicolinate + NADH + H(+) [RHEA:35323]

Sub-pathway: LL-2,6-diaminopimelate from (S)-tetrahydrodipicolinate (succinylase route)
Step 1 of 3: 2,3,4,5-tetrahydropyridine-2,6-dicarboxylate N-succinyltransferase (EC 2.3.1.117). Genes: dapD (MALV_49600, A0A6N4V0P0)
  (S)-2,3,4,5-tetrahydrodipicolinate + succinyl-CoA + H2O = (S)-2-succinylamino-6-oxoheptanedioate + CoA [RHEA:17325]

Sub-pathway: DL-2,6-diaminopimelate from LL-2,6-diaminopimelate
Step 1 of 1: diaminopimelate epimerase (EC 5.1.1.7). Genes: dapF (MALV_12690, A0A6N4UR60)
  (2S,6S)-2,6-diaminopimelate = meso-2,6-diaminopimelate [RHEA:15393]

Sub-pathway: L-lysine from DL-2,6-diaminopimelate
Step 1 of 1: diaminopimelate decarboxylase (EC 4.1.1.20). Genes: lysA_2 (MALV_50900, A0A6N4V103), lysA_1 (MALV_47160, A0A6N4V1T4)
  meso-2,6-diaminopimelate + H(+) = L-lysine + CO2 [RHEA:15101]
